A KEGG organism pathway
Organism: Cryptococcus bacillisporus (Eukaryotes > Fungi > Basidiomycetes > Tremellomycetes)
The steps and any description are KEGG's general ones. This genome's genes are matched to them by orthology.

Reaction sequence 1 (genes listed for only part of it):
1) Chorismate => Anthranilate. Chorismate + Ammonia <=> Anthranilate + Pyruvate + H2O (R00985, EC 4.1.3.27). Catalysed by anthranilate synthase component I: I312_104010 (91984055); anthranilate synthase / indole-3-glycerol phosphate synthase / phosphoribosylanthranilate isomerase: I312_106215 (91986258). Alternatively: Chorismate + L-Glutamine <=> Anthranilate + Pyruvate + L-Glutamate (R00986, EC 4.1.3.27). Catalysed by anthranilate synthase component I: I312_104010; anthranilate synthase / indole-3-glycerol phosphate synthase / phosphoribosylanthranilate isomerase: I312_106215.
2) Anthranilate <=> N-(5-Phospho-D-ribosyl)anthranilate. Reaction R01073. No gene is listed for this step.
3) N-(5-Phospho-D-ribosyl)anthranilate <=> 1-(2-Carboxyphenylamino)-1-deoxy-D-ribulose 5-phosphate (R03509, EC 5.3.1.24). Catalysed by anthranilate synthase / indole-3-glycerol phosphate synthase / phosphoribosylanthranilate isomerase: I312_106215.
4) 1-(2-Carboxyphenylamino)-1-deoxy-D-ribulose 5-phosphate <=> Indoleglycerol phosphate. 1-(2-Carboxyphenylamino)-1-deoxy-D-ribulose 5-phosphate <=> Indoleglycerol phosphate + CO2 + H2O (R03508, EC 4.1.1.48). Catalysed by anthranilate synthase / indole-3-glycerol phosphate synthase / phosphoribosylanthranilate isomerase: I312_106215.
5) Indoleglycerol phosphate <=> L-Tryptophan. L-Serine + Indoleglycerol phosphate <=> L-Tryptophan + D-Glyceraldehyde 3-phosphate + H2O (R02722, EC 4.2.1.20). Catalysed by tryptophan synthase: I312_101071 (91981119).

Reaction sequence 2:
1) Chorismate <=> Prephenate (R01715, EC 5.4.99.5). Catalysed by chorismate mutase: I312_105929 (91985973).
2) Prephenate <=> 3-(4-Hydroxyphenyl)pyruvate. Prephenate + NADP+ <=> 3-(4-Hydroxyphenyl)pyruvate + CO2 + NADPH + H+ (R01730, EC 1.3.1.13). Catalysed by prephenate dehydrogenase (NADP+): I312_105209 (91985254).
3) 3-(4-Hydroxyphenyl)pyruvate <=> L-Tyrosine. L-Tyrosine + 2-Oxoglutarate <=> 3-(4-Hydroxyphenyl)pyruvate + L-Glutamate (R00734, EC 2.6.1.1, 2.6.1.5, 2.6.1.57, 2.6.1.9). Catalysed by histidinol-phosphate aminotransferase: I312_101351 (91981399); aromatic amino acid aminotransferase I / 2-aminoadipate transaminase: I312_101347 (91981395); aspartate aminotransferase, mitochondrial: I312_105943 (91985987), I312_106415 (91986458).

Further reactions:
  Phosphoenolpyruvate + D-Erythrose 4-phosphate => 2-Dehydro-3-deoxy-D-arabino-heptonate 7-phosphate. Phosphoenolpyruvate + D-Erythrose 4-phosphate + H2O <=> 2-Dehydro-3-deoxy-D-arabino-heptonate 7-phosphate + Orthophosphate (R01826, EC 2.5.1.54). Catalysed by 3-deoxy-7-phosphoheptulonate synthase: I312_100835 (91980883), I312_102101 (91982149), I312_103520 (91983565).
  5-O-(1-Carboxyvinyl)-3-phosphoshikimate => Chorismate. 5-O-(1-Carboxyvinyl)-3-phosphoshikimate <=> Chorismate + Orthophosphate (R01714, EC 4.2.3.5). Catalysed by chorismate synthase: I312_105821 (91985866).
  Phenylpyruvate <=> L-Phenylalanine. L-Phenylalanine + 2-Oxoglutarate <=> Phenylpyruvate + L-Glutamate (R00694, EC 2.6.1.1, 2.6.1.5, 2.6.1.57, 2.6.1.9). Catalysed by histidinol-phosphate aminotransferase: I312_101351; aromatic amino acid aminotransferase I / 2-aminoadipate transaminase: I312_101347; aspartate aminotransferase, mitochondrial: I312_105943, I312_106415.

This pathway is Phenylalanine, tyrosine and tryptophan biosynthesis - Cryptococcus bacillisporus.
KEGG pathway cbas00400
Class: Metabolism > Amino acid metabolism

Modules complete in this genome:
  Shikimate pathway, phosphoenolpyruvate + erythrose-4P => chorismate (M00022)
  Tryptophan biosynthesis, chorismate => tryptophan (M00023)
  Tyrosine biosynthesis, chorismate => HPP => tyrosine (M00025)
